Ethanolamine degradation in Brochothrix campestris FSL F6-1037

Class: Amine and polyamine degradation. Proteins placed by automatic annotation (unreviewed entries).

Member: ethanolamine ammonia-lyase (EC 4.3.1.7). Genes: eutB (BCAMP_10320, W7CCB8), eutC (BCAMP_10325, W7CJG9)
  ethanolamine = acetaldehyde + NH4(+) [RHEA:15313]
